A KEGG organism pathway
Organism: Vagococcus lutrae (Prokaryotes > Bacteria > Bacilli > Vagococcus)
Projected from a reference pathway through KEGG orthologs, so not all of it need apply to this organism.
Only part of this genome's gene assignments is listed here.

Reaction sequence 1 (genes listed for only part of it)
1) UDP => dUDP. dUDP + Thioredoxin disulfide + H2O <=> Thioredoxin + UDP (R02018, EC 1.17.4.1). Catalysed by ribonucleoside-diphosphate reductase alpha chain: nrdE (M2919_07880); ribonucleoside-diphosphate reductase beta chain: nrdF (M2919_07875).
2) dUDP <=> dUTP. Reaction R02331.
3) dUTP => dUMP. Reaction R02100.
4) dUMP => dTMP. dUMP + 5,10-Methylenetetrahydrofolate <=> Dihydrofolate + dTMP (R02101, EC 2.1.1.45). Catalysed by thymidylate synthase: M2919_01590.
5) dTMP => dTDP. ATP + dTMP <=> ADP + dTDP (R02094, EC 2.7.4.9). Catalysed by dTMP kinase: tmk (M2919_05350).
6) dTDP <=> dTTP. Reaction R02093.

Further reactions
L-Glutamine => Carbamoyl phosphate. 2 ATP + L-Glutamine + HCO3- + H2O <=> 2 ADP + Orthophosphate + L-Glutamate + Carbamoyl phosphate (R00575, EC 6.3.5.5). Catalysed by carbamoyl-phosphate synthase large subunit: carB (M2919_01775).
Orotate + 5-Phospho-alpha-D-ribose 1-diphosphate <=> Orotidine 5'-phosphate. Orotidine 5'-phosphate + Diphosphate <=> Orotate + 5-Phospho-alpha-D-ribose 1-diphosphate (R01870, EC 2.4.2.10). Catalysed by orotate phosphoribosyltransferase: pyrE (M2919_01755).
Orotidine 5'-phosphate => UMP. Orotidine 5'-phosphate <=> UMP + CO2 (R00965, EC 4.1.1.23). Catalysed by orotidine-5'-phosphate decarboxylase: pyrF (M2919_01760).
UMP <=> UDP. ATP + UMP <=> ADP + UDP (R00158, EC 2.7.4.22). Catalysed by uridylate kinase: pyrH (M2919_04440).
Uracil => UMP. UMP + Diphosphate <=> Uracil + 5-Phospho-alpha-D-ribose 1-diphosphate (R00966, EC 2.4.2.9). Catalysed by uracil phosphoribosyltransferase: upp (M2919_01075); pyrimidine operon attenuation protein / uracil phosphoribosyltransferase: pyrR (M2919_01800).
Uridine => UMP. ATP + Uridine <=> ADP + UMP (R00964, EC 2.7.1.48). Catalysed by uridine kinase: udk (M2919_07745).
Uridine => UMP. UTP + Uridine <=> UDP + UMP (R00967). Catalysed by uridine kinase: udk.
Uridine => UMP. GTP + Uridine <=> GDP + UMP (R00968, EC 2.7.1.48). Catalysed by uridine kinase: udk.
Uridine => UMP. ITP + Uridine <=> IDP + UMP (R00970). Catalysed by uridine kinase: udk.
Uridine <=> Uracil. Uridine + Orthophosphate <=> Uracil + alpha-D-Ribose 1-phosphate (R01876, EC 2.4.2.2). Catalysed by purine/pyrimidine-nucleoside phosphorylase: M2919_03895.
Uridine => UMP. dGTP + Uridine <=> dGDP + UMP (R01880). Catalysed by uridine kinase: udk.
Uridine => UMP. dTTP + Uridine <=> dTDP + UMP (R02097). Catalysed by uridine kinase: udk.
Uridine => UMP. dCTP + Uridine <=> dCDP + UMP (R02327). Catalysed by uridine kinase: udk.
Uridine => UMP. dUTP + Uridine <=> dUDP + UMP (R02332). Catalysed by uridine kinase: udk.
dUMP => dUDP. ATP + dUMP <=> ADP + dUDP (R02098, EC 2.7.4.9). Catalysed by dTMP kinase: tmk.
Deoxyuridine => dUMP. ATP + Deoxyuridine <=> ADP + dUMP (R02099, EC 2.7.1.21). Catalysed by thymidine kinase: M2919_01050.
Thymidine => dTMP. ATP + Thymidine <=> ADP + dTMP (R01567, EC 2.7.1.21). Catalysed by thymidine kinase: M2919_01050.
Thymidine <=> Thymine + 2-Deoxy-D-ribose 1-phosphate. Thymidine + Orthophosphate <=> Thymine + 2-Deoxy-D-ribose 1-phosphate (R01570, EC 2.4.2.2). Catalysed by purine/pyrimidine-nucleoside phosphorylase: M2919_03895.
UTP => dUTP. UTP + Formate <=> dUTP + CO2 + H2O (R11635, EC 1.1.98.6). Catalysed by ribonucleoside-triphosphate reductase (formate): nrdD (M2919_07810).
Cytosine <=> Cytidine. Cytidine + Orthophosphate <=> Cytosine + alpha-D-Ribose 1-phosphate (R02296, EC 2.4.2.2). Catalysed by purine/pyrimidine-nucleoside phosphorylase: M2919_03895.
Cytidine => CMP. ATP + Cytidine <=> ADP + CMP (R00513, EC 2.7.1.48). Catalysed by uridine kinase: udk.
Cytidine => CMP. UTP + Cytidine <=> UDP + CMP (R00516). Catalysed by uridine kinase: udk.
CMP <=> CDP. ATP + CMP <=> ADP + CDP (R00512, EC 2.7.4.25). Catalysed by CMP/dCMP kinase: cmk (M2919_02170).
CDP => dCDP. dCDP + Thioredoxin disulfide + H2O <=> Thioredoxin + CDP (R02024, EC 1.17.4.1). Catalysed by ribonucleoside-diphosphate reductase alpha chain: nrdE; ribonucleoside-diphosphate reductase beta chain: nrdF.
dCMP <=> dCDP. ATP + dCMP <=> ADP + dCDP (R01665, EC 2.7.4.25). Catalysed by CMP/dCMP kinase: cmk.
Deoxycytidine => Deoxyuridine. Deoxycytidine + H2O <=> Deoxyuridine + Ammonia (R02485, EC 3.5.4.5). Catalysed by cytidine deaminase: M2919_06660.
Cytidine => CMP. GTP + Cytidine <=> GDP + CMP (R00517, EC 2.7.1.48). Catalysed by uridine kinase: udk.
Cytidine => CMP. dATP + Cytidine <=> dADP + CMP (R01548). Catalysed by uridine kinase: udk.
Cytidine => Uridine. Cytidine + H2O <=> Uridine + Ammonia (R01878, EC 3.5.4.5). Catalysed by cytidine deaminase: M2919_06660.
Cytidine => CMP. dGTP + Cytidine <=> dGDP + CMP (R02091). Catalysed by uridine kinase: udk.
Cytidine => CMP. dCTP + Cytidine <=> dCDP + CMP (R02371). Catalysed by uridine kinase: udk.
Cytidine => CMP. dUTP + Cytidine <=> dUDP + CMP (R02372). Catalysed by uridine kinase: udk.
CTP => dCTP. CTP + Formate <=> dCTP + CO2 + H2O (R11636, EC 1.1.98.6). Catalysed by ribonucleoside-triphosphate reductase (formate): nrdD.

The pathway described above: Pyrimidine metabolism - Vagococcus lutrae
KEGG pathway vlu00240
Class: Metabolism > Nucleotide metabolism
